1-deoxy-D-xylulose 5-phosphate biosynthesis in Leptospira fluminis

Class: Metabolic intermediate biosynthesis. Proteins placed by automatic annotation (unreviewed entries).

Sub-pathway: 1-deoxy-D-xylulose 5-phosphate from D-glyceraldehyde 3-phosphate and pyruvate
Step 1 of 1: 1-deoxy-D-xylulose-5-phosphate synthase (EC 2.2.1.7). Genes: dxs (EHO61_12100, A0A4R9GMW0)
  D-glyceraldehyde 3-phosphate + pyruvate + H(+) = 1-deoxy-D-xylulose 5-phosphate + CO2 [RHEA:12605]
